Reproductive meristem phase change

Organism: Fragaria vesca
Source: Plant Reactome R-FVE-9608575; GO: vegetative to reproductive phase transition of meristem (GO:0010228)

Inferred computationally, by protein orthology, from the curated rice pathway; names of forms and residue numbers follow that pathway's proteins.

Part of: Reproductive structure development

Steps (the source gives no order; links and order are inferred where one step's product is used by another):

Step 1. Localization of GRF6
Homologues of GRF6 [cytosol] → Homologues of GRF6 [nucleoplasm]
Where:
  Homologues of GRF6 = any of mrna05636.1-v1.0-hybrid, mrna02620.1-v1.0-hybrid
Followed by: step 2

Step 2. GRF6:GIF1 complex formation
mrna16600.1-v1.0-hybrid + Homologues of GRF6 → GRF6:GIF1 complex
Location: nucleoplasm
Where:
  GRF6:GIF1 complex = complex of mrna16600.1-v1.0-hybrid, Homologues of GRF6

Step 3. Localization of SPL17
Homologues of SPL17 [cytosol] → Homologues of SPL17 [nucleoplasm]
Where:
  Homologues of SPL17 = any of mrna04565.1-v1.0-hybrid, mrna26117.1-v1.0-hybrid, mrna22660.1-v1.0-hybrid

Step 4. Localization of SPL14
Homologues of IPA1 (SPL14) [cytosol] → Homologues of IPA1 (SPL14) [nucleoplasm]
Where:
  Homologues of IPA1 (SPL14) = any of mrna04565.1-v1.0-hybrid, mrna26117.1-v1.0-hybrid, mrna22660.1-v1.0-hybrid

Step 5. Conversion of inactive cytokinin to active cytokinin
H2O + 9-ribosyl-trans-zeatin 5'-phosphate [cytosol] → trans-zeatin [cytosol] + D-ribose 5-phosphate [cytosol]
Catalyst: Homologues of LOG [cytosol], hydrolase activity, hydrolyzing N-glycosyl compounds (EC 3.2.2)
Where:
  D-ribose 5-phosphate = D-ribofuranose 5-phosphate(2-)
  Homologues of LOG = any of mrna09744.1-v1.0-hybrid, mrna30641.1-v1.0-hybrid, mrna16128.1-v1.0-hybrid

Step 6. Localization of AFB2
Homologues of AFB2 [cytosol] → Homologues of TIR1 [nucleoplasm]
Where:
  Homologues of AFB2 = any of mrna24947.1-v1.0-hybrid, mrna12066.1-v1.0-hybrid, mrna01376.1-v1.0-hybrid
  Homologues of TIR1 = any of mrna24947.1-v1.0-hybrid, mrna12066.1-v1.0-hybrid, mrna01376.1-v1.0-hybrid

Step 7. Localization of TIR1
Homologues of AFB2 [cytosol] → Homologues of TIR1 [nucleoplasm]

Participating genes (12): mrna01376.1-v1.0-hybrid, mrna02620.1-v1.0-hybrid, mrna04565.1-v1.0-hybrid, mrna05636.1-v1.0-hybrid, mrna09744.1-v1.0-hybrid, mrna12066.1-v1.0-hybrid, mrna16128.1-v1.0-hybrid, mrna16600.1-v1.0-hybrid, mrna22660.1-v1.0-hybrid, mrna24947.1-v1.0-hybrid, mrna26117.1-v1.0-hybrid, mrna30641.1-v1.0-hybrid